Urate degradation in Streptomyces niveus

Class: Purine metabolism. Proteins placed by automatic annotation (unreviewed entries).

Sub-pathway: (S)-allantoin from urate
Step 1 of 3: factor independent urate hydroxylase (EC 1.7.3.3). Genes: BBN63_05825 (A0A1U9QPW7)
  urate + O2 + H2O = 5-hydroxyisourate + H2O2 [RHEA:21368]
